# Cell wall organisation > pectin > rhamnogalacturonan II > biosynthesis > 2-keto-3-deoxymanno-octulosonic acid (KDO) biosynthesis > CMP-KDO synthetase

Organism: Chenopodium quinoa
Source: MapMan bin assignment (PLAZA 5.0)

Genes assigned to this bin (2):
- AUR62034260
- LOC110693270 (3-deoxy-manno-octulosonate cytidylyltransferase, mitochondrial-like)

Identifier: 21.3.3.1.2.3
Parent bin: Cell wall organisation > pectin > rhamnogalacturonan II > biosynthesis > 2-keto-3-deoxymanno-octulosonic acid (KDO) biosynthesis
